# Carbohydrate metabolism > mannose metabolism > phosphosugar phosphatase

Organism: Ceratophyllum demersum
Source: MapMan bin assignment (PLAZA 5.0)

Genes assigned to this bin (2):
- CDE11G1170
- CDE02G0081

Identifier: 3.6.4
Parent bin: Carbohydrate metabolism > mannose metabolism
